Pathway: Purine metabolism - Stenotrophomonas muris
KEGG pathway smud00230
Organism: Stenotrophomonas muris (Prokaryotes > Bacteria > other Gammaproteobacteria > Stenotrophomonas)
Genes are placed on KEGG's reference pathway by orthology. The organism may not use every step.
Only part of this genome's gene assignments is listed here.
Class: Metabolism > Nucleotide metabolism

## De novo purine biosynthesis, PRPP + glutamine => IMP (module M00048, complete in this genome)
1) 5-Phospho-alpha-D-ribose 1-diphosphate + L-Glutamine => 5-Phosphoribosylamine. 5-Phosphoribosylamine + Diphosphate + L-Glutamate <=> L-Glutamine + 5-Phospho-alpha-D-ribose 1-diphosphate + H2O (R01072, EC 2.4.2.14). Catalysed by amidophosphoribosyltransferase: purF (ACUVWM_04270).
2) 5-Phosphoribosylamine => 5'-Phosphoribosylglycinamide. Reaction R04144.
3) 5'-Phosphoribosylglycinamide => 5'-Phosphoribosyl-N-formylglycinamide. Reaction R04325 or R06974.
4) 5'-Phosphoribosyl-N-formylglycinamide => 2-(Formamido)-N1-(5'-phosphoribosyl)acetamidine. ATP + 5'-Phosphoribosyl-N-formylglycinamide + L-Glutamine + H2O <=> ADP + Orthophosphate + 2-(Formamido)-N1-(5'-phosphoribosyl)acetamidine + L-Glutamate (R04463, EC 6.3.5.3). Catalysed by phosphoribosylformylglycinamidine synthase: purL (ACUVWM_02945).
5) 2-(Formamido)-N1-(5'-phosphoribosyl)acetamidine => Aminoimidazole ribotide. ATP + 2-(Formamido)-N1-(5'-phosphoribosyl)acetamidine <=> ADP + Orthophosphate + Aminoimidazole ribotide (R04208, EC 6.3.3.1). Catalysed by phosphoribosylformylglycinamidine cyclo-ligase: purM (ACUVWM_05355).
6) Aminoimidazole ribotide => 5-Carboxyamino-1-(5-phospho-D-ribosyl)imidazole. Reaction R07404.
7) 5-Carboxyamino-1-(5-phospho-D-ribosyl)imidazole <=> 1-(5-Phospho-D-ribosyl)-5-amino-4-imidazolecarboxylate. Reaction R07405.
8) 1-(5-Phospho-D-ribosyl)-5-amino-4-imidazolecarboxylate <=> 1-(5'-Phosphoribosyl)-5-amino-4-(N-succinocarboxamide)-imidazole. Reaction R04591.
9) 1-(5'-Phosphoribosyl)-5-amino-4-(N-succinocarboxamide)-imidazole <=> 1-(5'-Phosphoribosyl)-5-amino-4-imidazolecarboxamide. 1-(5'-Phosphoribosyl)-5-amino-4-(N-succinocarboxamide)-imidazole <=> Fumarate + 1-(5'-Phosphoribosyl)-5-amino-4-imidazolecarboxamide (R04559, EC 4.3.2.2). Catalysed by adenylosuccinate lyase: purB (ACUVWM_13535).
10) 1-(5'-Phosphoribosyl)-5-amino-4-imidazolecarboxamide => 1-(5'-Phosphoribosyl)-5-formamido-4-imidazolecarboxamide. 10-Formyltetrahydrofolate + 1-(5'-Phosphoribosyl)-5-amino-4-imidazolecarboxamide <=> Tetrahydrofolate + 1-(5'-Phosphoribosyl)-5-formamido-4-imidazolecarboxamide (R04560, EC 2.1.2.3). Catalysed by phosphoribosylaminoimidazolecarboxamide formyltransferase / IMP cyclohydrolase: purH (ACUVWM_19260).
11) 1-(5'-Phosphoribosyl)-5-formamido-4-imidazolecarboxamide <=> IMP. IMP + H2O <=> 1-(5'-Phosphoribosyl)-5-formamido-4-imidazolecarboxamide (R01127, EC 3.5.4.10). Catalysed by phosphoribosylaminoimidazolecarboxamide formyltransferase / IMP cyclohydrolase: purH.

## Adenine ribonucleotide biosynthesis, IMP => ADP,ATP (module M00049, complete in this genome)
1) IMP => N6-(1,2-Dicarboxyethyl)-AMP. Reaction R01135.
2) N6-(1,2-Dicarboxyethyl)-AMP => AMP. N6-(1,2-Dicarboxyethyl)-AMP <=> Fumarate + AMP (R01083, EC 4.3.2.2). Catalysed by adenylosuccinate lyase: purB.
3) AMP <=> ADP. Reaction R00127 or R00333.
4) ADP <=> ATP. ATP + NDP <=> ADP + Nucleoside triphosphate (R00331, EC 2.7.4.6). Catalysed by nucleoside-diphosphate kinase: ndk (ACUVWM_08825).

## Further reactions
* IMP => Inosine. IMP + H2O <=> Inosine + Orthophosphate (R01126, EC 3.1.3.5). Catalysed by 5'/3'-nucleotidase: surE (ACUVWM_07780).
* AMP => Adenosine. AMP + H2O <=> Adenosine + Orthophosphate (R00183, EC 3.1.3.5). Catalysed by 5'/3'-nucleotidase: surE.
* Hypoxanthine => Xanthine. Hypoxanthine + NAD+ + H2O <=> Xanthine + NADH + H+ (R01768, EC 1.17.1.4). Catalysed by xanthine dehydrogenase YagR molybdenum-binding subunit: paoC (ACUVWM_10495); xanthine dehydrogenase YagT iron-sulfur-binding subunit: paoA (ACUVWM_10505).
* Xanthine => Urate. Xanthine + NAD+ + H2O <=> Urate + NADH + H+ (R02103, EC 1.17.1.4). Catalysed by xanthine dehydrogenase YagR molybdenum-binding subunit: paoC; xanthine dehydrogenase YagT iron-sulfur-binding subunit: paoA.
* GDP <=> GTP. ATP + GDP <=> ADP + GTP (R00330, EC 2.7.4.6). Catalysed by nucleoside-diphosphate kinase: ndk.
* GMP => Guanosine. GMP + H2O <=> Guanosine + Orthophosphate (R01227, EC 3.1.3.5). Catalysed by 5'/3'-nucleotidase: surE.
* dADP <=> dATP. ATP + dADP <=> ADP + dATP (R01137, EC 2.7.4.6). Catalysed by nucleoside-diphosphate kinase: ndk.
* dAMP <=> Deoxyadenosine. dAMP + H2O <=> Deoxyadenosine + Orthophosphate (R02088, EC 3.1.3.5). Catalysed by 5'/3'-nucleotidase: surE.
* Xanthosine 5'-phosphate => Xanthosine. Xanthosine 5'-phosphate + H2O <=> Xanthosine + Orthophosphate (R02719, EC 3.1.3.5). Catalysed by 5'/3'-nucleotidase: surE.
* ATP => AMP. ATP + H2O <=> AMP + Diphosphate (R00087, EC 3.6.1.9). Catalysed by nucleoside triphosphate diphosphatase: mazG (ACUVWM_15870).
* dGDP <=> dGTP. ATP + dGDP <=> ADP + dGTP (R01857, EC 2.7.4.6). Catalysed by nucleoside-diphosphate kinase: ndk.
* dGMP <=> Deoxyguanosine. dGMP + H2O <=> Deoxyguanosine + Orthophosphate (R01968, EC 3.1.3.5). Catalysed by 5'/3'-nucleotidase: surE.
* N6-Succino-2-amino-2'-deoxyadenylate => dZMP. N6-Succino-2-amino-2'-deoxyadenylate <=> dZMP + Fumarate (R12851, EC 4.3.2.2). Catalysed by adenylosuccinate lyase: purB.
* dZDP => dZTP. dZDP + ATP <=> dZTP + ADP (R12853, EC 2.7.4.6). Catalysed by nucleoside-diphosphate kinase: ndk.
* GTP => GMP. GTP + H2O <=> GMP + Diphosphate (R00426, EC 3.6.1.9). Catalysed by nucleoside triphosphate diphosphatase: mazG.
* IDP <=> ITP. ATP + IDP <=> ADP + ITP (R00722, EC 2.7.4.6). Catalysed by nucleoside-diphosphate kinase: ndk.
* ITP => IMP. ITP + H2O <=> IMP + Diphosphate (R00720, EC 3.6.1.66, 3.6.1.8). Catalysed by nucleoside triphosphate diphosphatase: mazG.
* ADP-ribose => D-Ribose 5-phosphate. ADP-ribose + H2O <=> AMP + D-Ribose 5-phosphate (R01054, EC 3.6.1.-). Catalysed by ADP compounds hydrolase: nudE (ACUVWM_15880).
* dIDP <=> dITP. ATP + dIDP <=> ADP + dITP (R03530, EC 2.7.4.6). Catalysed by nucleoside-diphosphate kinase: ndk.
* 3'-AMP => Adenosine. 3'-AMP + H2O <=> Adenosine + Orthophosphate (R01562, EC 3.1.3.6). Catalysed by 5'/3'-nucleotidase: surE.
* Guanosine 3'-phosphate => Guanosine. Guanosine 3'-phosphate + H2O <=> Guanosine + Orthophosphate (R02148, EC 3.1.3.6). Catalysed by 5'/3'-nucleotidase: surE.

## Modules complete in this genome
* De novo purine biosynthesis, PRPP + glutamine => IMP (M00048)
* Adenine ribonucleotide biosynthesis, IMP => ADP,ATP (M00049)
